# Lysosome - Paraburkholderia megapolitana
KEGG pathway pmeg04142
Organism: Paraburkholderia megapolitana (Prokaryotes > Bacteria > Betaproteobacteria > Paraburkholderia)
Genes are placed on KEGG's reference pathway by orthology. The organism may not use every step.
Class: Cellular Processes > Transport and catabolism

Genes:
  FNZ07_25690: DUF1211 domain-containing protein [K24915]
  FNZ07_11645: family 20 glycosylhydrolase [K12373; EC 3.2.1.52]
  FNZ07_21755: glycoside hydrolase family 2 protein [K01192; EC 3.2.1.25]
